MapMan bin: Protein modification > phosphorylation > CMGC protein kinase superfamily > protein kinase (SRPK)
Species: Eragrostis curvula
Database: MapMan bin assignment (PLAZA 5.0)
Identifier: 18.4.3.5
Parent bin: Protein modification > phosphorylation > CMGC protein kinase superfamily

Genes assigned to this bin (5):
EJB05_43888, EJB05_51688, EJB05_04492, EJB05_12740, EJB05_04511
